Carbon fixation pathways in prokaryotes - Peterkaempfera bronchialis
KEGG pathway stri00720
Organism: Peterkaempfera bronchialis (Prokaryotes > Bacteria > Actinomycetota > Peterkaempfera)
The steps and any description are KEGG's general ones. This genome's genes are matched to them by orthology.
Class: Metabolism > Energy metabolism

Carbon fixation is an important pathway for autotrophs living in various environments. Plants and cyanobacteria fix CO2 as organic compounds using solar energy mainly by the reductive pentose phosphate cycle (also called Calvin cycle, Calvin-Benson cycle, or Calvin-Benson-Bassham cycle). There are, at least, five additional carbon fixation pathways known to exist in autotrophic bacteria and archaea, which differ in reducing compounds, energy source, and oxygen sensitivity of enzymes. (i) The reductive citric acid cycle (Arnon-Buchanan cycle) is found in microaerophiles and anaerobes, such as green sulfur bacteria. In one complete turn of this cycle, four molecules of CO2 are fixed by the enzymes that are sensitive to oxygen, resulting in the production of one molecule of oxaloacetate, which is itself an intermediate of the cycle. (ii) The reductive acetyl-CoA pathway (Wood-Ljungdahl pathway) is found in strictly anaerobic bacteria and archaea (Proteobacteria, Planctomycetes, Spirochaetes, and Euryarchaeota), some of which are methane-forming. A bifunctional enzyme, carbon monoxide dehydrogenase/acetyl-CoA synthase, catalyzes the reactions from CO2 to CO and from CO2 to a methyl group, and then to generate acetyl-CoA. (iii) The 3-hydroxypropionate bicycle is found in some green non-sulphur bacteria of the family Chloroflexaceae. In one complete turn of this bicycle, three molecules of bicarbonate are converted into one molecule of pyruvate. In addition, this bicycle provides the secondary benefit of useful intermediates for biosynthesis: acetyl-CoA, glyoxylate, and succinyl-CoA. (iv) The hydroxypropionate-hydroxybutyrate cycle is found in aerobic Crenarchaeota, Acidianus, Metallosphaera, and Sulfolobales. Some of the intermediates and the carboxylation reactions are the same as in the 3-hydroxypropionate bicycle. One complete turn of this cycle generates two molecules of acetyl-CoA, one of which is reutilized in the the cycle and the other is removed for cell material biosynthesis. (v) The dicarboxylate-hydroxybutyrate cycle was named after its intermediates: succinate (a kind of dicarboxylate) and hydroxybutyrate. This cycle has been found only in Ignicoccus hospitals, a strictly anaerobic hyperthermophilic archaea. Recent genome study suggests that this cycle may exist in Desulfurococcales (to which Ignicoccus belongs) and Thermoproteales (a taxon close to the origin of archaea). The first half of the cycle, from acetyl-CoA to succinate-CoA, corresponds to the reductive citric acid cycle and the latter half of the cycle, from succinate-CoA to two molecules of acetyl-CoA, corresponds to the hydroxypropionate-hydroxybutyrate cycle.

Phosphate acetyltransferase-acetate kinase pathway, acetyl-CoA => acetate (module M00579, complete in this genome):
Step 1: Acetyl-CoA <=> Acetyl phosphate. Acetyl-CoA + Orthophosphate <=> CoA + Acetyl phosphate (R00230, EC 2.3.1.8). Catalysed by phosphate acetyltransferase: C7M71_020970.
Step 2: Acetyl phosphate <=> Acetate. ATP + Acetate <=> ADP + Acetyl phosphate (R00315, EC 2.7.2.1). Catalysed by acetate kinase: C7M71_020965, C7M71_026145.

Reductive citrate cycle (Arnon-Buchanan cycle) (module M00173, partly present):
Step 1: Acetyl-CoA => Pyruvate. 2 Reduced ferredoxin + Acetyl-CoA + CO2 + 2 H+ <=> 2 Oxidized ferredoxin + Pyruvate + CoA (R01196, EC 1.2.7.11). Catalysed by 2-oxoglutarate/2-oxoacid ferredoxin oxidoreductase subunit alpha: C7M71_024695; 2-oxoglutarate/2-oxoacid ferredoxin oxidoreductase subunit beta: C7M71_024700, C7M71_018020.
Step 2: Pyruvate => Phosphoenolpyruvate. ATP + Pyruvate + Orthophosphate <=> AMP + Phosphoenolpyruvate + Diphosphate (R00206, EC 2.7.9.1). Catalysed by pyruvate, orthophosphate dikinase: C7M71_008555.
Step 3: Phosphoenolpyruvate => Oxaloacetate. Orthophosphate + Oxaloacetate <=> H2O + Phosphoenolpyruvate + CO2 (R00345, EC 4.1.1.31). Catalysed by phosphoenolpyruvate carboxylase: C7M71_018815.
Step 4: Oxaloacetate => (S)-Malate. (S)-Malate + NAD+ <=> Oxaloacetate + NADH + H+ (R00342, EC 1.1.1.37). Catalysed by malate dehydrogenase: C7M71_011355.
Step 5: (S)-Malate <=> Fumarate. (S)-Malate <=> Fumarate + H2O (R01082, EC 4.2.1.2). Catalysed by fumarate hydratase, class I: C7M71_019320; fumarate hydratase, class II: fumC (C7M71_000680), C7M71_019305.
Step 6: Fumarate <=> Succinate. Quinone + Succinate <=> Hydroquinone + Fumarate (R02164, EC 1.3.5.1). Catalysed by succinate dehydrogenase flavoprotein subunit: C7M71_002085, C7M71_011210, C7M71_019445; succinate dehydrogenase iron-sulfur subunit: C7M71_002080, C7M71_011215, C7M71_019440; succinate dehydrogenase cytochrome b subunit: C7M71_002090, sdhC (C7M71_011200); succinate dehydrogenase membrane anchor subunit: C7M71_011205.
Step 7: Succinate => Succinyl-CoA. ATP + Succinate + CoA <=> ADP + Orthophosphate + Succinyl-CoA (R00405, EC 6.2.1.5). Catalysed by succinyl-CoA synthetase alpha subunit: C7M71_011415; succinyl-CoA synthetase beta subunit: C7M71_011420.
Step 8: Succinyl-CoA => 2-Oxoglutarate. 2 Reduced ferredoxin + Succinyl-CoA + CO2 + 2 H+ <=> 2 Oxidized ferredoxin + 2-Oxoglutarate + CoA (R01197, EC 1.2.7.11, 1.2.7.3). Catalysed by 2-oxoglutarate/2-oxoacid ferredoxin oxidoreductase subunit alpha: C7M71_024695; 2-oxoglutarate/2-oxoacid ferredoxin oxidoreductase subunit beta: C7M71_024700, C7M71_018020.
Step 9: 2-Oxoglutarate => Isocitrate. Isocitrate + NADP+ <=> 2-Oxoglutarate + CO2 + NADPH + H+ (R00267, EC 1.1.1.42). Catalysed by isocitrate dehydrogenase: C7M71_002470.
Step 10: Isocitrate => cis-Aconitate. Isocitrate <=> cis-Aconitate + H2O (R01900, EC 4.2.1.3). Catalysed by aconitate hydratase: acnA (C7M71_023170), C7M71_014035.
Step 11: cis-Aconitate => Citrate. Citrate <=> cis-Aconitate + H2O (R01325, EC 4.2.1.3). Catalysed by aconitate hydratase: acnA, C7M71_014035.
Step 12: Citrate => (3S)-Citryl-CoA. Reaction R01322. No gene is listed for this step.
Step 13: (3S)-Citryl-CoA => Oxaloacetate + Acetyl-CoA. Reaction R00354. No gene is listed for this step.

Further reactions:
- Acetyl-CoA => Malonyl-CoA. ATP + Acetyl-CoA + HCO3- <=> ADP + Orthophosphate + Malonyl-CoA (R00742, EC 6.4.1.2). Catalysed by acetyl-CoA carboxylase biotin carboxyl carrier protein: C7M71_020135.
- (S)-Methylmalonyl-CoA => (R)-Methylmalonyl-CoA. (R)-Methylmalonyl-CoA <=> (S)-Methylmalonyl-CoA (R02765, EC 5.1.99.1). Catalysed by methylmalonyl-CoA/ethylmalonyl-CoA epimerase: mce (C7M71_020860).
- (R)-Methylmalonyl-CoA <=> Succinyl-CoA (R00833, EC 5.4.99.2). Catalysed by methylmalonyl-CoA mutase: C7M71_029290, mutA (C7M71_029295); methylmalonyl-CoA mutase, N-terminal domain: C7M71_011185, C7M71_007235.
- Acetoacetyl-CoA => Acetyl-CoA. 2 Acetyl-CoA <=> CoA + Acetoacetyl-CoA (R00238, EC 2.3.1.9). Catalysed by acetyl-CoA C-acetyltransferase: C7M71_000390, C7M71_020865, C7M71_000500, C7M71_007390, C7M71_019095, C7M71_030340, C7M71_026850.
- 10-Formyltetrahydrofolate => 5,10-Methenyltetrahydrofolate. 5,10-Methenyltetrahydrofolate + H2O <=> 10-Formyltetrahydrofolate + H+ (R01655, EC 3.5.4.9). Catalysed by methylenetetrahydrofolate dehydrogenase (NADP+) / methenyltetrahydrofolate cyclohydrolase: C7M71_011370.
- 5,10-Methenyltetrahydrofolate => 5,10-Methylenetetrahydrofolate. 5,10-Methylenetetrahydrofolate + NADP+ <=> 5,10-Methenyltetrahydrofolate + NADPH (R01220, EC 1.5.1.5). Catalysed by methylenetetrahydrofolate dehydrogenase (NADP+) / methenyltetrahydrofolate cyclohydrolase: C7M71_011370.
- 5,10-Methylenetetrahydrofolate => 5-Methyltetrahydrofolate. 5-Methyltetrahydrofolate + NAD+ <=> 5,10-Methylenetetrahydrofolate + NADH + H+ (R07168, EC 1.5.1.54). Catalysed by methylenetetrahydrofolate reductase (NADH): metF (C7M71_006265).
- Acetate => Acetyl-CoA. ATP + Acetate + CoA <=> AMP + Diphosphate + Acetyl-CoA (R00235, EC 6.2.1.1). Catalysed by acetyl-CoA synthetase: C7M71_005255, acs (C7M71_016720), C7M71_005420.

Modules complete in this genome:
- Phosphate acetyltransferase-acetate kinase pathway, acetyl-CoA => acetate (M00579)
